A KEGG organism pathway
Organism: Clostridium novyi (Prokaryotes > Bacteria > Clostridia > Clostridium)
The steps and any description are KEGG's general ones. This genome's genes are matched to them by orthology.

## Reactions
* Propanoyl-CoA <=> Propenoyl-CoA. Electron-transferring flavoprotein + Propanoyl-CoA <=> Reduced electron-transferring flavoprotein + Propenoyl-CoA (R04432, EC 1.3.8.1). Catalysed by butyryl-CoA dehydrogenase: NT01CX_2324, NT01CX_0473.
* (S)-Methylmalonyl-CoA <=> (R)-Methylmalonyl-CoA. (R)-Methylmalonyl-CoA <=> (S)-Methylmalonyl-CoA (R02765, EC 5.1.99.1). Catalysed by methylmalonyl-CoA/ethylmalonyl-CoA epimerase: NT01CX_2371.
* Propanoyl-CoA => 2-Oxobutanoate. 2 Oxidized ferredoxin + 2-Oxobutanoate + CoA <=> 2 Reduced ferredoxin + Propanoyl-CoA + CO2 + 2 H+ (R01199, EC 1.2.7.1). Catalysed by pyruvate ferredoxin oxidoreductase alpha subunit: NT01CX_0145; pyruvate ferredoxin oxidoreductase beta subunit: porB (NT01CX_0144); pyruvate ferredoxin oxidoreductase delta subunit: porD (NT01CX_0146); pyruvate ferredoxin oxidoreductase gamma subunit: porG (NT01CX_0147).
* Propanoyl phosphate <=> Propanoyl-CoA. Propanoyl-CoA + Orthophosphate <=> Propanoyl phosphate + CoA (R00921, EC 2.3.1.8). Catalysed by phosphate acetyltransferase: NT01CX_2225; putative phosphotransacetylase: NT01CX_0491.
* 2-Oxobutanoate <=> Propanoyl-CoA. 2-Oxobutanoate + CoA <=> Propanoyl-CoA + Formate (R06987, EC 2.3.1.54). Catalysed by formate C-acetyltransferase: pflB (NT01CX_0015).
* Propanoate <=> Propanoyl-CoA. Acetyl-CoA + Propanoate <=> Acetate + Propanoyl-CoA (R00928, EC 2.8.3.1). Catalysed by propionate CoA-transferase: NT01CX_2372.
* Propanoate <=> Propanoyl phosphate. ATP + Propanoate <=> ADP + Propanoyl phosphate (R01353, EC 2.7.2.1). Catalysed by acetate kinase: ackA (NT01CX_2224).
* Acetyl-CoA => Malonyl-CoA. ATP + Acetyl-CoA + HCO3- <=> ADP + Orthophosphate + Malonyl-CoA (R00742, EC 6.4.1.2). Catalysed by acetyl-CoA carboxylase, biotin carboxylase subunit: accC (NT01CX_0929); acetyl-CoA carboxylase carboxyl transferase subunit alpha: accA (NT01CX_0931); acetyl-CoA carboxylase carboxyl transferase subunit beta: accD (NT01CX_0930); acetyl-CoA carboxylase biotin carboxyl carrier protein: accB (NT01CX_0927).
* 2-Hydroxybutanoic acid <=> 2-Oxobutanoate. 2-Hydroxybutanoic acid + NAD+ <=> 2-Oxobutanoate + NADH + H+ (R01000, EC 1.1.1.27). Catalysed by L-lactate dehydrogenase: NT01CX_0236.
* Glycerone phosphate => Methylglyoxal. Glycerone phosphate <=> Methylglyoxal + Orthophosphate (R01016, EC 4.2.3.3). Catalysed by methylglyoxal synthase: mgsA (NT01CX_1696).
* Hydroxyacetone => Propane-1,2-diol. Propane-1,2-diol + NAD+ <=> Hydroxyacetone + NADH + H+ (R10717, EC 1.1.1.6). Catalysed by glycerol dehydrogenase: NT01CX_0287.
* (S)-Lactaldehyde <=> Methylglyoxal. (S)-Lactaldehyde + NAD+ <=> Methylglyoxal + NADH + H+ (R10715, EC 1.1.1.6). Catalysed by glycerol dehydrogenase: NT01CX_0287.
* Propanal => Propane-1-ol. Propane-1-ol + NAD+ <=> Propanal + NADH + H+ (R02377, EC 1.1.1.202). Catalysed by 1,3-propanediol dehydrogenase: NT01CX_1219.
* (S)-Lactate <=> Lactoyl-CoA. Lactoyl-CoA + Propanoate <=> (S)-Lactate + Propanoyl-CoA (R01449, EC 2.8.3.1). Catalysed by propionate CoA-transferase: NT01CX_2372.
* Lactoyl-CoA <=> Propenoyl-CoA. Lactoyl-CoA <=> Propenoyl-CoA + H2O (R02963, EC 4.2.1.54). Catalysed by lactoyl-CoA dehydratase subunit alpha: hgdA (NT01CX_2369); lactoyl-CoA dehydratase subunit beta: hgdB (NT01CX_2368).

Name of this pathway: Propanoate metabolism - Clostridium novyi
KEGG pathway cno00640
Class: Metabolism > Carbohydrate metabolism
